Organism: Marchantia polymorpha
Source: MapMan bin assignment (PLAZA 5.0)

Genes assigned to this bin (3):
- Mapoly0079s0044
- Mapoly0059s0065
- Mapoly0013s0155

MapMan bin: Chromatin organisation > DNA methylation > cytosine methylation reader activities > methylation reader (MBD1-4/12)
Identifier: 12.5.4.1
Parent bin: Chromatin organisation > DNA methylation > cytosine methylation reader activities
